# Starch and sucrose metabolism - Bartonella henselae Houston-1
KEGG pathway bhe00500
Organism: Bartonella henselae Houston-1 (Prokaryotes > Bacteria > Alphaproteobacteria > Bartonella)
Projected from a reference pathway through KEGG orthologs, so not all of it need apply to this organism.
Class: Metabolism > Carbohydrate metabolism

[Reactions]
D-Glucose 1-phosphate => UDP-glucose. UTP + D-Glucose 1-phosphate <=> Diphosphate + UDP-glucose (R00289, EC 2.7.7.9). Catalysed by UTP--glucose-1-phosphate uridylyltransferase: galU (BH01750).
D-Glucose 1-phosphate <=> D-Glucose 6-phosphate (R08639, EC 5.4.2.2). Catalysed by phosphoglucomutase: pgm (BH13570).
D-Glucose 6-phosphate <=> D-Fructose 6-phosphate (R00771, EC 5.3.1.9). Catalysed by glucose-6-phosphate isomerase: gpi (BH01370).
